Organism: Ustilago bromivora. Proteins placed by automatic annotation (unreviewed entries).

Other members. Genes: UBRO2_01826 (A0A1K0FV65), UBRO2_02191 (A0A1K0GE65), UBRO2_04156 (A0A1K0GMA1), UBRO2_02879 (A0A1K0GXS4), UBRO2_05792 (A0A1K0H6S9), UBRO2_05393 (A0A1K0HAS1), UBRO2_00353 (A0A1K0HFM1), UBRO2_00471 (A0A8H8QHB9), UBRO2_01296 (A0A8H8QIR8), UBRO2_01702 (A0A8H8QJK3)

Pathway: glycosylphosphatidylinositol-anchor biosynthesis (glycolipid biosynthesis) in Ustilago bromivora.
